CDP-diacylglycerol biosynthesis in Lutispora thermophila DSM 19022

Class: Phospholipid metabolism. Proteins placed by automatic annotation (unreviewed entries).

Sub-pathway: CDP-diacylglycerol from sn-glycerol 3-phosphate
Step 3 of 3: phosphatidate cytidylyltransferase (EC 2.7.7.41). Genes: SAMN02745176_03076 (A0A1M6I4H1)
  a 1,2-diacyl-sn-glycero-3-phosphate + CTP + H(+) = a CDP-1,2-diacyl-sn-glycerol + diphosphate [RHEA:16229]
